L-arginine biosynthesis in Geodermatophilus tzadiensis

Class: Amino-acid biosynthesis. Proteins placed by automatic annotation (unreviewed entries).

Sub-pathway: N(2)-acetyl-L-ornithine from L-glutamate
Step 1 of 4: amino-acid N-acetyltransferase (EC 2.3.1.1); glutamate N-acetyltransferase (EC 2.3.1.35). Genes: argJ (LY71_103335, A0A2T0TYM6)
  L-glutamate + acetyl-CoA = N-acetyl-L-glutamate + CoA + H(+) [RHEA:24292]
  N(2)-acetyl-L-ornithine + L-glutamate = N-acetyl-L-glutamate + L-ornithine [RHEA:15349]
Step 2 of 4: acetylglutamate kinase (EC 2.7.2.8). Genes: argB (LY71_103336, A0A2T0TYL5)
  N-acetyl-L-glutamate + ATP = N-acetyl-L-glutamyl 5-phosphate + ADP [RHEA:14629]
Step 3 of 4: N-acetyl-gamma-glutamyl-phosphate reductase (EC 1.2.1.38). Genes: argC (LY71_103334, A0A2T0TYQ6)
  N-acetyl-L-glutamate 5-semialdehyde + phosphate + NADP(+) = N-acetyl-L-glutamyl 5-phosphate + NADPH + H(+) [RHEA:21588]
Step 4 of 4: acetylornithine transaminase (EC 2.6.1.11). Genes: argD (LY71_103337, A0A2T0TYP8)
  N(2)-acetyl-L-ornithine + 2-oxoglutarate = N-acetyl-L-glutamate 5-semialdehyde + L-glutamate [RHEA:18049]

Sub-pathway: carbamoyl phosphate from bicarbonate
Step 1 of 1: carbamoyl-phosphate synthase (glutamine-hydrolyzing) (EC 6.3.5.5). Genes: carA (LY71_103256, A0A2T0TYD3)
  hydrogencarbonate + L-glutamine + 2 ATP + H2O = carbamoyl phosphate + L-glutamate + 2 ADP + phosphate + 2 H(+) [RHEA:18633]
  L-glutamine + H2O = L-glutamate + NH4(+) [RHEA:15889]
Step 1 of 1: carbamoyl-phosphate synthase (glutamine-hydrolyzing) (EC 6.3.5.5); carbamoyl-phosphate synthase (ammonia) (EC 6.3.4.16). Genes: carB (LY71_103257, A0A2T0TYH0)
  hydrogencarbonate + L-glutamine + 2 ATP + H2O = carbamoyl phosphate + L-glutamate + 2 ADP + phosphate + 2 H(+) [RHEA:18633]
  hydrogencarbonate + NH4(+) + 2 ATP = carbamoyl phosphate + 2 ADP + phosphate + 2 H(+) [RHEA:18029]

Sub-pathway: L-arginine from L-ornithine and carbamoyl phosphate
Step 2 of 3: argininosuccinate synthase (EC 6.3.4.5). Genes: argG (LY71_1195, A0A2T0T663)
  L-citrulline + L-aspartate + ATP = 2-(N(omega)-L-arginino)succinate + AMP + diphosphate + H(+) [RHEA:10932]
Step 3 of 3: argininosuccinate lyase (EC 4.3.2.1). Genes: argH (LY71_103340, A0A2T0TYK7)
  2-(N(omega)-L-arginino)succinate = fumarate + L-arginine [RHEA:24020]

Not placed at a step:
Other members. Genes: argR (LY71_103339, A0A2T0TYK4)
